A KEGG organism pathway
Organism: Microbacterium limosum (Prokaryotes > Bacteria > Actinomycetota > Microbacterium)
The steps and any description are KEGG's general ones. This genome's genes are matched to them by orthology.

Reaction sequence 1:
1) D-Glucose 1-phosphate => dTDP-glucose. dTTP + D-Glucose 1-phosphate <=> Diphosphate + dTDP-glucose (R02328, EC 2.7.7.24). Catalysed by glucose-1-phosphate thymidylyltransferase: rfbA (RYJ27_08865).
2) dTDP-glucose => dTDP-4-oxo-6-deoxy-D-glucose. dTDP-glucose <=> dTDP-4-oxo-6-deoxy-D-glucose + H2O (R06513, EC 4.2.1.46). Catalysed by dTDP-glucose 4,6-dehydratase: rfbB (RYJ27_08870).
3) dTDP-4-oxo-6-deoxy-D-glucose <=> dTDP-4-dehydro-beta-L-rhamnose (R06514, EC 5.1.3.13). Catalysed by dTDP-4-dehydrorhamnose 3,5-epimerase: rfbC (RYJ27_11340); dTDP-4-dehydrorhamnose 3,5-epimerase/reductase: RYJ27_08875.
4) dTDP-4-dehydro-beta-L-rhamnose => dTDP-L-rhamnose. dTDP-L-rhamnose + NADP+ <=> dTDP-4-dehydro-beta-L-rhamnose + NADPH + H+ (R02777, EC 1.1.1.133). Catalysed by dTDP-4-dehydrorhamnose 3,5-epimerase/reductase: RYJ27_08875.

Reaction sequence 2:
1) GDP-mannose => GDP-4-dehydro-6-deoxy-D-mannose. GDP-mannose <=> GDP-4-dehydro-6-deoxy-D-mannose + H2O (R00888, EC 4.2.1.47). Catalysed by GDPmannose 4,6-dehydratase: gmd (RYJ27_01890).
2) GDP-4-dehydro-6-deoxy-D-mannose => GDP-L-fucose. GDP-L-fucose + NADP+ <=> GDP-4-dehydro-6-deoxy-D-mannose + NADPH + H+ (R05692, EC 1.1.1.271). Catalysed by GDP-L-fucose synthase: RYJ27_01885.

Further reactions:
  UDP-N-acetyl-alpha-D-glucosamine => UDP-2-acetamido-2,6-dideoxy-beta-L-arabino-hexos-4-ulose. UDP-N-acetyl-alpha-D-glucosamine <=> UDP-2-acetamido-2,6-dideoxy-beta-L-arabino-hexos-4-ulose + H2O (R09697, EC 4.2.1.115). Catalysed by UDP-N-acetylglucosamine 4,6-dehydratase: pseB (RYJ27_01940).
  UDP-glucose => UDP-glucuronate. UDP-glucose + H2O + 2 NAD+ <=> UDP-glucuronate + 2 NADH + 2 H+ (R00286, EC 1.1.1.22). Catalysed by UDPglucose 6-dehydrogenase: RYJ27_01775.
  D-Glucose 1-phosphate <=> CDP-glucose. CTP + D-Glucose 1-phosphate <=> Diphosphate + CDP-glucose (R00956, EC 2.7.7.33). Catalysed by glucose-1-phosphate cytidylyltransferase: RYJ27_11330.
  D-Mannose 1-phosphate <=> GDP-mannose. GTP + D-Mannose 1-phosphate <=> Diphosphate + GDP-mannose (R00885, EC 2.7.7.13). Catalysed by mannose-1-phosphate guanylyltransferase: RYJ27_09115.
  D-Glucose 1-phosphate <=> UDP-glucose. UTP + D-Glucose 1-phosphate <=> Diphosphate + UDP-glucose (R00289, EC 2.7.7.9). Catalysed by UTP--glucose-1-phosphate uridylyltransferase: galU (RYJ27_10015).
  N-Acetyl-alpha-D-glucosamine 1-phosphate => UDP-N-acetyl-alpha-D-glucosamine. UTP + N-Acetyl-alpha-D-glucosamine 1-phosphate <=> Diphosphate + UDP-N-acetyl-alpha-D-glucosamine (R00416, EC 2.7.7.23). Catalysed by bifunctional UDP-N-acetylglucosamine pyrophosphorylase / glucosamine-1-phosphate N-acetyltransferase: glmU (RYJ27_09660).

Name of this pathway: O-Antigen nucleotide sugar biosynthesis - Microbacterium limosum
KEGG pathway mliy00541
Class: Metabolism > Glycan biosynthesis and metabolism

Modules complete in this genome:
  dTDP-L-Rha biosynthesis, Glc-1P => dTDP-L-Rha (M00793)
  GDP-L-Fuc biosynthesis, GDP-Man => GDP-L-Fuc (M01016)
